A KEGG organism pathway
Organism: Dechloromonas sp. HYN0024 (Prokaryotes > Bacteria > Betaproteobacteria > Dechloromonas)
Projected from a reference pathway through KEGG orthologs, so not all of it need apply to this organism.

Genes
  rpoB (HYN24_01560): DNA-directed RNA polymerase subunit beta [K03043; EC 2.7.7.6]
  rpoC (HYN24_01565): DNA-directed RNA polymerase subunit beta' [K03046; EC 2.7.7.6]
  HYN24_01725: DNA-directed RNA polymerase subunit alpha [K03040; EC 2.7.7.6]
  HYN24_14325: DNA-directed RNA polymerase subunit omega [K03060; EC 2.7.7.6]

Name of this pathway: RNA polymerase - Dechloromonas sp. HYN0024
KEGG pathway dey03020
Class: Genetic Information Processing > Transcription
